Formaldehyde assimilation via RuMP pathway in Falseniella ignava CCUG 37419

Class: One-carbon metabolism. Proteins placed by automatic annotation (unreviewed entries).

Sub-pathway: D-fructose 6-phosphate from D-ribulose 5-phosphate and formaldehyde
Step 1 of 2: 3-hexulose-6-phosphate synthase (EC 4.1.2.43). Genes: HMPREF9707_00976 (K1MIU8)
  D-ribulose 5-phosphate + formaldehyde = D-arabino-hex-3-ulose 6-phosphate [RHEA:25201]
